# Lipoic acid metabolism - Peribacillus butanolivorans
KEGG pathway pbut00785
Organism: Peribacillus butanolivorans (Prokaryotes > Bacteria > Bacilli > Peribacillus)
Projected from a reference pathway through KEGG orthologs, so not all of it need apply to this organism.
Class: Metabolism > Metabolism of cofactors and vitamins

Pyruvate oxidation, pyruvate => acetyl-CoA (module M00307, complete in this genome):
1) Pyruvate + Thiamin diphosphate => 2-(alpha-Hydroxyethyl)thiamine diphosphate. Pyruvate + Thiamin diphosphate <=> 2-(alpha-Hydroxyethyl)thiamine diphosphate + CO2 (R00014, EC 1.2.4.1). Catalysed by pyruvate dehydrogenase E1 component subunit alpha: pdhA (DTO10_19705); pyruvate dehydrogenase E1 component subunit beta: DTO10_19710.
2) 2-(alpha-Hydroxyethyl)thiamine diphosphate + Enzyme N6-(lipoyl)lysine <=> [Dihydrolipoyllysine-residue acetyltransferase] S-acetyldihydrolipoyllysine + Thiamin diphosphate (R03270, EC 1.2.4.1). Catalysed by pyruvate dehydrogenase E1 component subunit alpha: pdhA; pyruvate dehydrogenase E1 component subunit beta: DTO10_19710.
3) [Dihydrolipoyllysine-residue acetyltransferase] S-acetyldihydrolipoyllysine => Acetyl-CoA + Enzyme N6-(dihydrolipoyl)lysine. Acetyl-CoA + Enzyme N6-(dihydrolipoyl)lysine <=> CoA + [Dihydrolipoyllysine-residue acetyltransferase] S-acetyldihydrolipoyllysine (R02569, EC 2.3.1.12). Catalysed by pyruvate dehydrogenase E2 component (dihydrolipoyllysine-residue acetyltransferase): DTO10_19715, DTO10_25300.
- Alternative to steps 1-3: Pyruvate => Acetyl-CoA. Pyruvate + CoA + NAD+ <=> Acetyl-CoA + CO2 + NADH + H+ (R00209, EC 1.2.1.104). Catalysed by pyruvate dehydrogenase E1 component subunit alpha: pdhA; pyruvate dehydrogenase E1 component subunit beta: DTO10_19710; dihydrolipoyl dehydrogenase: lpdA (DTO10_02925), lpdA (DTO10_17775), lpdA (DTO10_19720), lpdA (DTO10_25295), lpdA (DTO10_26155); pyruvate dehydrogenase E2 component (dihydrolipoyllysine-residue acetyltransferase): DTO10_19715, DTO10_25300.
4) Enzyme N6-(dihydrolipoyl)lysine <=> Enzyme N6-(lipoyl)lysine. Enzyme N6-(dihydrolipoyl)lysine + NAD+ <=> Enzyme N6-(lipoyl)lysine + NADH + H+ (R07618, EC 1.8.1.4). Catalysed by dihydrolipoyl dehydrogenase: lpdA.

Glycine cleavage system (module M00621, complete in this genome):
1) Glycine + Lipoylprotein <=> [Protein]-S8-aminomethyldihydrolipoyllysine + CO2 (R03425, EC 1.4.4.2). Catalysed by glycine cleavage system P protein (glycine dehydrogenase) subunit 1: DTO10_03135, DTO10_26175; glycine cleavage system P protein (glycine dehydrogenase) subunit 2: DTO10_03130, DTO10_26170.
2) [Protein]-S8-aminomethyldihydrolipoyllysine + Tetrahydrofolate <=> Dihydrolipoylprotein + 5,10-Methylenetetrahydrofolate + Ammonia (R04125, EC 2.1.2.10). Catalysed by glycine cleavage system T protein (aminomethyltransferase): gcvT (DTO10_03140), gcvT (DTO10_26185).
3) Dihydrolipoylprotein <=> Lipoylprotein. Dihydrolipoylprotein + NAD+ <=> Lipoylprotein + NADH + H+ (R03815, EC 1.8.1.4). Catalysed by dihydrolipoyl dehydrogenase: lpdA.
4) From the substrate of step 2: Glycine + Tetrahydrofolate => Ammonia + 5,10-Methylenetetrahydrofolate. Glycine + Tetrahydrofolate + NAD+ <=> 5,10-Methylenetetrahydrofolate + Ammonia + CO2 + NADH + H+ (R01221, EC 1.4.1.27). Catalysed by glycine cleavage system P protein (glycine dehydrogenase) subunit 1: DTO10_03135, DTO10_26175; glycine cleavage system P protein (glycine dehydrogenase) subunit 2: DTO10_03130, DTO10_26170; dihydrolipoyl dehydrogenase: lpdA; glycine cleavage system T protein (aminomethyltransferase): gcvT; glycine cleavage system H protein: gcvH (DTO10_09605), gcvH (DTO10_26180).

Lipoic acid biosynthesis, animals and bacteria, octanoyl-ACP => dihydrolipoyl-H => dihydrolipoyl-E2 (module M00883, complete in this genome):
1) Octanoyl-[acp] => [Glycine cleavage system H]-N6-octanoyl-L-lysine. Octanoyl-[acp] + Glycine cleavage system H <=> [Glycine cleavage system H]-N6-octanoyl-L-lysine + Acyl-carrier protein (R12428, EC 2.3.1.181). Catalysed by lipoyl(octanoyl) transferase: DTO10_03120.
2) [Glycine cleavage system H]-N6-octanoyl-L-lysine => Dihydrolipoylprotein. [Glycine cleavage system H]-N6-octanoyl-L-lysine + [Fe-S] cluster scaffold protein carrying a [4Fe-4S]2+ cluster + 2 S-Adenosyl-L-methionine + 2 Reduced [2Fe-2S] ferredoxin + 8 H+ <=> Dihydrolipoylprotein + [Fe-S] cluster scaffold protein + 2 Hydrogen sulfide + 4 Fe2+ + 2 L-Methionine + 2 5'-Deoxyadenosine + 2 Oxidized [2Fe-2S] ferredoxin (R12424, EC 2.8.1.8). Catalysed by lipoyl synthase: lipA (DTO10_09500), lipA (DTO10_26165).
3) Dihydrolipoylprotein => Enzyme N6-(dihydrolipoyl)lysine. Dihydrolipoylprotein + Lipoyl-carrier protein E2 <=> Glycine cleavage system H + Enzyme N6-(dihydrolipoyl)lysine (R12432, EC 2.3.1.204). Catalysed by lipoyl-[GcvH]:protein N-lipoyltransferase: DTO10_11000.

Further reactions:
- [Lipoyl-carrier protein E2]-N6-octanoyl-L-lysine => Enzyme N6-(dihydrolipoyl)lysine. [Lipoyl-carrier protein E2]-N6-octanoyl-L-lysine + [Fe-S] cluster scaffold protein carrying a [4Fe-4S]2+ cluster + 2 S-Adenosyl-L-methionine + 2 Reduced [2Fe-2S] ferredoxin + 8 H+ <=> Enzyme N6-(dihydrolipoyl)lysine + [Fe-S] cluster scaffold protein + 2 Hydrogen sulfide + 4 Fe2+ + 2 L-Methionine + 2 5'-Deoxyadenosine + 2 Oxidized [2Fe-2S] ferredoxin (R12423, EC 2.8.1.8). Catalysed by lipoyl synthase: lipA.
- Links Enzyme N6-(dihydrolipoyl)lysine + 2-Methylpropanoyl-CoA and [Dihydrolipoyllysine-residue (2-methylpropanoyl)transferase] S-(2-methylpropanoyl)dihydrolipoyllysine. 2-Methylpropanoyl-CoA + Enzyme N6-(dihydrolipoyl)lysine <=> CoA + [Dihydrolipoyllysine-residue (2-methylpropanoyl)transferase] S-(2-methylpropanoyl)dihydrolipoyllysine (R02662, EC 2.3.1.168). Catalysed by 2-oxoisovalerate dehydrogenase E2 component (dihydrolipoyl transacylase): DTO10_02910, DTO10_17770, DTO10_23630.
- Links Enzyme N6-(dihydrolipoyl)lysine + (S)-2-Methylbutanoyl-CoA and [Dihydrolipoyllysine-residue (2-methylpropanoyl)transferase] S-(2-methylbutanoyl)dihydrolipoyllysine. (S)-2-Methylbutanoyl-CoA + Enzyme N6-(dihydrolipoyl)lysine <=> CoA + [Dihydrolipoyllysine-residue (2-methylpropanoyl)transferase] S-(2-methylbutanoyl)dihydrolipoyllysine (R03174, EC 2.3.1.168). Catalysed by 2-oxoisovalerate dehydrogenase E2 component (dihydrolipoyl transacylase): DTO10_02910, DTO10_17770, DTO10_23630.
- Links Enzyme N6-(dihydrolipoyl)lysine + 3-Methylbutanoyl-CoA and [Dihydrolipoyllysine-residue (2-methylpropanoyl)transferase] S-(3-methylbutanoyl)dihydrolipoyllysine. 3-Methylbutanoyl-CoA + Enzyme N6-(dihydrolipoyl)lysine <=> CoA + [Dihydrolipoyllysine-residue (2-methylpropanoyl)transferase] S-(3-methylbutanoyl)dihydrolipoyllysine (R04097, EC 2.3.1.168). Catalysed by 2-oxoisovalerate dehydrogenase E2 component (dihydrolipoyl transacylase): DTO10_02910, DTO10_17770, DTO10_23630.
- 2-Oxoglutarate + Thiamin diphosphate => 3-Carboxy-1-hydroxypropyl-ThPP. 2-Oxoglutarate + Thiamin diphosphate <=> 3-Carboxy-1-hydroxypropyl-ThPP + CO2 (R00621, EC 1.2.4.2). Catalysed by 2-oxoglutarate dehydrogenase E1 component: sucA (DTO10_01180).
- 3-Carboxy-1-hydroxypropyl-ThPP + Enzyme N6-(lipoyl)lysine <=> [Dihydrolipoyllysine-residue succinyltransferase] S-succinyldihydrolipoyllysine + Thiamin diphosphate (R03316, EC 1.2.4.2). Catalysed by 2-oxoglutarate dehydrogenase E1 component: sucA.
- Links Thiamin diphosphate + 3-Methyl-2-oxobutanoic acid and 2-Methyl-1-hydroxypropyl-ThPP. 3-Methyl-2-oxobutanoic acid + Thiamin diphosphate <=> 2-Methyl-1-hydroxypropyl-ThPP + CO2 (R07599, EC 1.2.4.4). Catalysed by 2-oxoisovalerate dehydrogenase E1 component subunit alpha: DTO10_02920, pdhA (DTO10_17760), DTO10_23620; 2-oxoisovalerate dehydrogenase E1 component subunit beta: DTO10_02915, DTO10_17765, DTO10_23625.
- Links 2-Methyl-1-hydroxypropyl-ThPP + Enzyme N6-(lipoyl)lysine and Thiamin diphosphate + [Dihydrolipoyllysine-residue (2-methylpropanoyl)transferase] S-(2-methylpropanoyl)dihydrolipoyllysine. 2-Methyl-1-hydroxypropyl-ThPP + Enzyme N6-(lipoyl)lysine <=> [Dihydrolipoyllysine-residue (2-methylpropanoyl)transferase] S-(2-methylpropanoyl)dihydrolipoyllysine + Thiamin diphosphate (R07600, EC 1.2.4.4). Catalysed by 2-oxoisovalerate dehydrogenase E1 component subunit alpha: DTO10_02920, pdhA, DTO10_23620; 2-oxoisovalerate dehydrogenase E1 component subunit beta: DTO10_02915, DTO10_17765, DTO10_23625.
- Links Thiamin diphosphate + 4-Methyl-2-oxopentanoate and 3-Methyl-1-hydroxybutyl-ThPP. 4-Methyl-2-oxopentanoate + Thiamin diphosphate <=> 3-Methyl-1-hydroxybutyl-ThPP + CO2 (R07601, EC 1.2.4.4). Catalysed by 2-oxoisovalerate dehydrogenase E1 component subunit alpha: DTO10_02920, pdhA, DTO10_23620; 2-oxoisovalerate dehydrogenase E1 component subunit beta: DTO10_02915, DTO10_17765, DTO10_23625.
- Links 3-Methyl-1-hydroxybutyl-ThPP + Enzyme N6-(lipoyl)lysine and Thiamin diphosphate + [Dihydrolipoyllysine-residue (2-methylpropanoyl)transferase] S-(3-methylbutanoyl)dihydrolipoyllysine. 3-Methyl-1-hydroxybutyl-ThPP + Enzyme N6-(lipoyl)lysine <=> [Dihydrolipoyllysine-residue (2-methylpropanoyl)transferase] S-(3-methylbutanoyl)dihydrolipoyllysine + Thiamin diphosphate (R07602, EC 1.2.4.4). Catalysed by 2-oxoisovalerate dehydrogenase E1 component subunit alpha: DTO10_02920, pdhA, DTO10_23620; 2-oxoisovalerate dehydrogenase E1 component subunit beta: DTO10_02915, DTO10_17765, DTO10_23625.
- Links Thiamin diphosphate + (S)-3-Methyl-2-oxopentanoic acid and 2-Methyl-1-hydroxybutyl-ThPP. (S)-3-Methyl-2-oxopentanoic acid + Thiamin diphosphate <=> 2-Methyl-1-hydroxybutyl-ThPP + CO2 (R07603, EC 1.2.4.4). Catalysed by 2-oxoisovalerate dehydrogenase E1 component subunit alpha: DTO10_02920, pdhA, DTO10_23620; 2-oxoisovalerate dehydrogenase E1 component subunit beta: DTO10_02915, DTO10_17765, DTO10_23625.
- Links 2-Methyl-1-hydroxybutyl-ThPP + Enzyme N6-(lipoyl)lysine and Thiamin diphosphate + [Dihydrolipoyllysine-residue (2-methylpropanoyl)transferase] S-(2-methylbutanoyl)dihydrolipoyllysine. 2-Methyl-1-hydroxybutyl-ThPP + Enzyme N6-(lipoyl)lysine <=> [Dihydrolipoyllysine-residue (2-methylpropanoyl)transferase] S-(2-methylbutanoyl)dihydrolipoyllysine + Thiamin diphosphate (R07604, EC 1.2.4.4). Catalysed by 2-oxoisovalerate dehydrogenase E1 component subunit alpha: DTO10_02920, pdhA, DTO10_23620; 2-oxoisovalerate dehydrogenase E1 component subunit beta: DTO10_02915, DTO10_17765, DTO10_23625.
- [Dihydrolipoyllysine-residue succinyltransferase] S-glutaryldihydrolipoyllysine => Enzyme N6-(dihydrolipoyl)lysine + Glutaryl-CoA. Glutaryl-CoA + Enzyme N6-(dihydrolipoyl)lysine <=> CoA + [Dihydrolipoyllysine-residue succinyltransferase] S-glutaryldihydrolipoyllysine (R02571, EC 2.3.1.61). Catalysed by 2-oxoglutarate dehydrogenase E2 component (dihydrolipoamide succinyltransferase): DTO10_01175.
- [Dihydrolipoyllysine-residue succinyltransferase] S-succinyldihydrolipoyllysine => Succinyl-CoA + Enzyme N6-(dihydrolipoyl)lysine. Succinyl-CoA + Enzyme N6-(dihydrolipoyl)lysine <=> CoA + [Dihydrolipoyllysine-residue succinyltransferase] S-succinyldihydrolipoyllysine (R02570, EC 2.3.1.61). Catalysed by 2-oxoglutarate dehydrogenase E2 component (dihydrolipoamide succinyltransferase): DTO10_01175.
- (R)-Lipoate => Lipoyl-AMP. ATP + (R)-Lipoate <=> Diphosphate + Lipoyl-AMP (R07770, EC 6.3.1.20). Catalysed by lipoate---protein ligase: DTO10_18350.
- Octanoic acid => [Lipoyl-carrier protein E2]-N6-octanoyl-L-lysine. ATP + Octanoic acid + Lipoyl-carrier protein E2 <=> [Lipoyl-carrier protein E2]-N6-octanoyl-L-lysine + AMP + Diphosphate (R12429, EC 6.3.1.20). Catalysed by lipoate---protein ligase: DTO10_18350.
- (R)-Lipoate => Lipoylprotein. ATP + (R)-Lipoate + Glycine cleavage system H <=> Lipoylprotein + AMP + Diphosphate (R12433, EC 6.3.1.20). Catalysed by lipoate---protein ligase: DTO10_18350.
- Dihydrolipoate => Dihydrolipoyl-AMP. ATP + Dihydrolipoate <=> Dihydrolipoyl-AMP + Diphosphate (R12434). Catalysed by lipoate---protein ligase: DTO10_18350.
- (R)-Lipoate => Enzyme N6-(lipoyl)lysine. ATP + (R)-Lipoate + Lipoyl-carrier protein E2 <=> Enzyme N6-(lipoyl)lysine + AMP + Diphosphate (R12449, EC 6.3.1.20). Catalysed by lipoate---protein ligase: DTO10_18350.

Modules complete in this genome:
- Glycine cleavage system (M00621)
- Pyruvate oxidation, pyruvate => acetyl-CoA (M00307)
- Lipoic acid biosynthesis, animals and bacteria, octanoyl-ACP => dihydrolipoyl-H => dihydrolipoyl-E2 (M00883)
